A KEGG organism pathway
Organism: Camelus ferus (Wild Bactrian camel) (Eukaryotes > Animals > Mammals > Artiodactyla)
Genes are placed on KEGG's reference pathway by orthology. The organism may not use every step.

## Interactions and regulation (reference wiring, genes placed by orthology)
- Saccharin sodium anhydrous/Acesulfame potassium (NF)/Cyclamate activates the complex of TAS1R3 + TAS1R2.
- The complex of TAS1R3 + TAS1R2 activates GNAT3/GNB3/GNG13.
- GNAT3/GNB3/GNG13 activates PLCB3 group (PLCB3, PLCB2, PLCB4, PLCB1) and PDE1B/PDE1A/PDE1C.
- PLCB3 group activates D-myo-Inositol 1,4,5-trisphosphate.
- D-myo-Inositol 1,4,5-trisphosphate activates ITPR3.
- Sucrose/D-Fructose/D-Glucose activates the complex of TAS1R3 + TAS1R2.
- D-Phenylalanine/D-Alanine/D-Serine activates the complex of TAS1R3 + TAS1R2.
- ADCY4/ADCY6/ADCY8 activates 3',5'-Cyclic AMP.
- 3',5'-Cyclic AMP activates PRKACB/PRKACA.
- TAS1R2 binds TAS1R3.
- Calcium cation activates TRPM5.
- SCN3A/SCN9A/102511393 [SCN2A] activates CALHM1.
- GMP activates GRM1/GRM4 and the complex of TAS1R1 + TAS1R3.
- The complex of TAS1R1 + TAS1R3 activates GNAT3/GNB3/GNG13.
- IMP activates GRM1/GRM4 and the complex of TAS1R1 + TAS1R3.
- L-Glutamate activates GRM1/GRM4 and the complex of TAS1R1 + TAS1R3.
- TAS1R1 binds TAS1R3.
- Acetylcholine activates CHRM3.
- CHRM3 indirectly activates CALHM1.
- ATP activates P2RX2, P2RX3, P2RY1 and P2RY4.
- Hydrochloric acid activates PKD2L1.
- Citrate activates PKD2L1.
- (S)-Malate activates PKD2L1.
- 4-Aminobutanoate activates GABBR1/GABBR2 and GABRA1 group (GABRA1, GABRA6, GABRA4, GABRA2, GABRA5).
- Serotonin activates HTR1F group (HTR1F, HTR1B, HTR1D, HTR1A, HTR1E).
- Serotonin activates HTR3C group (HTR3C, HTR3A, HTR3B, 102505885 [HTR3], 102509173 [HTR3]) by binding.

## Genes
- ENTPD2 (102521977): adenosinetriphosphatase [K01509; EC 3.6.1.-]
- CHRM3 (102520584): muscarinic acetylcholine receptor M3 [K04131]
- HTR1F (102509273): 5-hydroxytryptamine receptor 1F [K04153]
- HTR1B (102510684): 5-hydroxytryptamine receptor 1B [K04153]
- HTR1D (102516783): 5-hydroxytryptamine receptor 1D [K04153]
- HTR1A (102520041): 5-hydroxytryptamine receptor 1A [K04153]
- HTR1E (102520087): 5-hydroxytryptamine receptor 1E [K04153]
- P2RY1 (102523888): P2Y purinoceptor 1 [K04270]
- P2RY4 (106730887): P2Y purinoceptor 4 isoform X1 [K04271]
- CACNA1A (102516820): voltage-dependent P/Q-type calcium channel subunit alpha-1A [K04344]
- PRKACB (102506255): cAMP-dependent protein kinase catalytic subunit beta isoform X1 [K04345; EC 2.7.11.11]
- PRKACA (102508985): cAMP-dependent protein kinase catalytic subunit alpha [K04345; EC 2.7.11.11]
- GNG13 (102506248): guanine nucleotide-binding protein G(I)/G(S)/G(O) subunit gamma-13 [K04547]
- GRM1 (102523079): metabotropic glutamate receptor 1 [K04603]
- GRM4 (102512191): metabotropic glutamate receptor 4 [K04607]
- GABBR1 (102513730): LOW QUALITY PROTEIN: gamma-aminobutyric acid type B receptor subunit 1 [K04615]
- GABBR2 (102522913): gamma-aminobutyric acid type B receptor subunit 2 isoform X1 [K04615]
- TAS1R1 (102519999): taste receptor type 1 member 1 [K04624]
- TAS1R2 (102505300): taste receptor type 1 member 2 [K04625]
- TAS1R3 (102520719): taste receptor type 1 member 3 [K04626]
- 102505885: 5-hydroxytryptamine receptor 3 [K04819]
- HTR3C (102506908): 5-hydroxytryptamine receptor 3 [K04819]
- 102509173: 5-hydroxytryptamine receptor 3 [K04819]
- HTR3A (102509253): 5-hydroxytryptamine receptor 3 [K04819]
- HTR3B (102513166): 5-hydroxytryptamine receptor 3 [K04819]
- SCNN1B (102513946): amiloride-sensitive sodium channel subunit beta [K04825]
- SCNN1G (102514195): amiloride-sensitive sodium channel subunit gamma [K04827]
- ASIC2 (102514996): acid-sensing ion channel 2 [K04828]
- 102511393: voltage-gated sodium channel type II alpha [K04834]
- SCN3A (102522477): voltage-gated sodium channel type III alpha [K04836]
- SCN9A (102510132): voltage-gated sodium channel type IX alpha [K04841]
- CACNA1C (102524149): LOW QUALITY PROTEIN: voltage-dependent L-type calcium channel subunit alpha-1C [K04850]
- KCNK5 (102519268): potassium channel subfamily K member 5 isoform X1 [K04916]
- HCN4 (102503493): hyperpolarization activated cyclic nucleotide-gated potassium channel 4 [K04957]
- ITPR3 (102524078): inositol 1,4,5-trisphosphate receptor type 3 isoform X1 [K04960]
- TRPM5 (102508236): transient receptor potential cation channel subfamily M member 5 [K04980]
- PKD2L1 (102503755): polycystin 2L1 [K04990]
- GABRA1 (102506721): gamma-aminobutyric acid receptor subunit alpha-1 [K05175]
- GABRA6 (102507151): gamma-aminobutyric acid receptor subunit alpha-6 [K05175]
- GABRA4 (102508856): gamma-aminobutyric acid receptor subunit alpha-4 [K05175]
- GABRA2 (102509672): gamma-aminobutyric acid receptor subunit alpha-2 isoform X2 [K05175]
- GABRA5 (102523498): gamma-aminobutyric acid receptor subunit alpha-5 isoform X1 [K05175]
- P2RX2 (102509791): P2X purinoceptor 2 [K05216]
- P2RX3 (102513517): P2X purinoceptor 3 [K05217]
- PLCB3 (102505338): 1-phosphatidylinositol 4,5-bisphosphate phosphodiesterase beta-3 isoform X1 [K05858; EC 3.1.4.11]
- PLCB2 (102509058): 1-phosphatidylinositol 4,5-bisphosphate phosphodiesterase beta-2 isoform X3 [K05858; EC 3.1.4.11]
- PLCB4 (102513431): 1-phosphatidylinositol 4,5-bisphosphate phosphodiesterase beta-4 isoform X1 [K05858; EC 3.1.4.11]
- PLCB1 (102513996): 1-phosphatidylinositol 4,5-bisphosphate phosphodiesterase beta-1 isoform X1 [K05858; EC 3.1.4.11]
- GNB3 (102509553): guanine nucleotide-binding protein G(I)/G(S)/G(T) subunit beta-3 [K07825]
- ADCY4 (102524031): adenylate cyclase type 4 isoform X1 [K08044; EC 4.6.1.1]
- ADCY6 (102519611): adenylate cyclase type 6 isoform X1 [K08046; EC 4.6.1.1]
- ADCY8 (102521259): adenylate cyclase type 8 isoform X1 [K08048; EC 4.6.1.1]
- TAS2R3 (102504413): taste receptor type 2 member 3 [K08474]
- TAS2R4 (102504671): taste receptor type 2 member 4 [K08474]
- TAS2R40 (102508203): LOW QUALITY PROTEIN: taste receptor type 2 member 40 [K08474]
- 102510072: taste receptor type 2 member 41 [K08474]
- TAS2R42 (102510574): LOW QUALITY PROTEIN: taste receptor type 2 member 42 [K08474]
- TAS2R5 (102513595): LOW QUALITY PROTEIN: taste receptor type 2 member 5 [K08474]
- TAS2R38 (102514317): taste receptor type 2 member 38 [K08474]
- TAS2R1 (102514632): taste receptor type 2 member 1 [K08474]
- TAS2R39 (102518614): LOW QUALITY PROTEIN: taste receptor type 2 member 39 [K08474]
- 102519323: taste receptor type 2 member 134 [K08474]
- TAS2R60 (102519572): LOW QUALITY PROTEIN: taste receptor type 2 member 60 [K08474]
- 102520159: taste receptor type 2 member 42-like [K08474]
- TAS2R16 (102520365): LOW QUALITY PROTEIN: taste receptor type 2 member 16 [K08474]
- TAS2R10 (102520403): taste receptor type 2 member 10 [K08474]
- 102520645: taste receptor type 2 member 7-like [K08474]
- PDE1B (102510924): calcium\/calmodulin-dependent 3',5'-cyclic nucleotide phosphodiesterase 1B isoform X2 [K13755; EC 3.1.4.17]
- PDE1A (102518922): calcium\/calmodulin-dependent 3',5'-cyclic nucleotide phosphodiesterase 1A isoform X3 [K13755; EC 3.1.4.17]
- PDE1C (102521505): LOW QUALITY PROTEIN: calcium\/calmodulin-dependent 3',5'-cyclic nucleotide phosphodiesterase 1C [K13755; EC 3.1.4.17]
- GNAT3 (102517797): guanine nucleotide-binding protein G(t) subunit alpha 3 [K19729]
- CALHM1 (102520913): calcium homeostasis modulator protein 1 [K19738]

The pathway described above: Taste transduction - Camelus ferus (Wild Bactrian camel)
KEGG pathway cfr04742
Class: Organismal Systems > Sensory system
